A KEGG organism pathway
Organism: Chionomys nivalis (European snow vole) (Eukaryotes > Animals > Mammals > Rodents)
Derived from the reference map by orthology, which does not show that the pathway is active here.
Only part of this genome's gene assignments is listed here.

Genes
* Hmox1 (130863701): heme oxygenase 1 [K00510; EC 1.14.14.18]
* Dnmt1 (130872579): DNA (cytosine-5)-methyltransferase 1 [K00558; EC 2.1.1.37]
* Pik3ca (130865845): phosphatidylinositol-4,5-bisphosphate 3-kinase catalytic subunit alpha/beta/delta [K00922; EC 2.7.1.153]
* Pik3cb (130873443): phosphatidylinositol-4,5-bisphosphate 3-kinase catalytic subunit alpha/beta/delta [K00922; EC 2.7.1.153]
* Pik3cd (130883854): phosphatidylinositol-4,5-bisphosphate 3-kinase catalytic subunit alpha/beta/delta [K00922; EC 2.7.1.153]
* Plcg1 (130881242): phosphatidylinositol phospholipase C, gamma-1 [K01116; EC 3.1.4.11]
* Plau (130885022): urokinase plasminogen activator [K01348; EC 3.4.21.73]
* Gls2 (130866231): glutaminase [K01425; EC 3.5.1.2]
* Gls (130867069): glutaminase [K01425; EC 3.5.1.2]
* Apc2 (130875662): adenomatosis polyposis coli protein [K02085]
* Apc (130886816): adenomatosis polyposis coli protein [K02085]
* Cdk6 (130875576): cyclin-dependent kinase 6 [K02091; EC 2.7.11.22]
* Bcl2 (130874323): apoptosis regulator Bcl-2 [K02161]
* Casp3 (130863228): caspase 3 [K02187; EC 3.4.22.56]
* Fzd3 (130884651): frizzled 3 [K02329]
* Mcl1 (130890049): myeloid leukemia cell differntiation protein MCL-1 [K02539]
* Nfkb1 (130889425): nuclear factor NF-kappa-B p105 subunit [K02580]
* Notch1 (130864490): Notch 1 [K02599]
* Pik3r2 (130862594): phosphoinositide-3-kinase regulatory subunit alpha/beta/delta [K02649]
* Pik3r3 (130883455): phosphoinositide-3-kinase regulatory subunit alpha/beta/delta [K02649]
* Pik3r1 (130887180): phosphoinositide-3-kinase regulatory subunit alpha/beta/delta [K02649]
* Prkca (130876971): classical protein kinase C alpha type [K02677; EC 2.7.11.13]
* Hras (130879458): GTPase HRas [K02833]
* Sos2 (130882494): son of sevenless [K03099]
* Sos1 (130889027): son of sevenless [K03099]
* Egfr (130875410): epidermal growth factor receptor [K04361; EC 2.7.10.1]
* Pdgfra (130876292): platelet-derived growth factor receptor alpha [K04363; EC 2.7.10.1]
* Grb2 (130878630): growth factor receptor-bound protein 2 [K04364]
* Raf1 (130886275): RAF proto-oncogene serine/threonine-protein kinase [K04366; EC 2.7.11.1]
* Map2k1 (130872680): mitogen-activated protein kinase kinase 1 [K04368; EC 2.7.12.2]
* Mapk1 (130870805): mitogen-activated protein kinase 1/3 [K04371; EC 2.7.11.24]
* Mapk3 (130879475): mitogen-activated protein kinase 1/3 [K04371; EC 2.7.11.24]
* Myc (130888735): Myc proto-oncogene protein [K04377]
* 130865918: stathmin 1 [K04381]
* Stmn1 (130884181): stathmin 1 [K04381]
* Crkl (130871854): C-crk adapter molecule crk [K04438]
* Crk (130877412): C-crk adapter molecule crk [K04438]
* Tp53 (130878343): tumor protein p53 [K04451]
* Mapk7 (130877689): mitogen-activated protein kinase 7 [K04464; EC 2.7.11.24]
* Crebbp (130876871): E1A/CREB-binding protein [K04498; EC 2.3.1.48]
* 130888524: E1A/CREB-binding protein [K04498; EC 2.3.1.48]
* Ccnd1 (130880652): G1/S-specific cyclin-D1 [K04503]
* Rock1 (130886490): Rho-associated protein kinase 1 [K04514; EC 2.7.11.39]
* Bmpr2 (130866789): bone morphogenetic protein receptor type-2 [K04671; EC 2.7.11.30]
* Stat3 (130877197): signal transducer and activator of transcription 3 [K04692]
* Socs1 (130878127): suppressor of cytokine signaling 1 [K04694]
* Pim1 (130862425): proto-oncogene serine/threonine-protein kinase Pim-1 [K04702; EC 2.7.11.1]
* Atm (130873976): serine-protein kinase ATM [K04728; EC 2.7.11.1]
* Erbb2 (130877361): receptor tyrosine-protein kinase erbB-2 [K05083; EC 2.7.10.1]
* Erbb3 (130866452): receptor tyrosine-protein kinase erbB-3 [K05084; EC 2.7.10.1]
* Pdgfrb (130886771): platelet-derived growth factor receptor beta [K05089; EC 2.7.10.1]
* Met (130873377): proto-oncogene tyrosine-protein kinase Met [K05099; EC 2.7.10.1]
* Efna5 (130870512): ephrin-A [K05462]
* Efna2 (130875374): ephrin-A [K05462]
* Efna1 (130889583): ephrin-A [K05462]
* 130890177: ephrin-A [K05462]
* 130866804: ATP-binding cassette, subfamily B (MDR/TAP), member 1 [K05658; EC 7.6.2.2]
* Abcb1 (130867040): ATP-binding cassette, subfamily B (MDR/TAP), member 1 [K05658; EC 7.6.2.2]
* Abcc1 (130877134): ATP-binding cassette, subfamily C (CFTR/MRP), member 1 [K05665; EC 7.6.2.3]
* Rdx (130872727): radixin [K05762]
* Plcg2 (130863547): phosphatidylinositol phospholipase C, gamma-2 [K05859; EC 3.1.4.11]
* Cdc25b (130881706): M-phase inducer phosphatase 2 [K05866; EC 3.1.3.48]
* Hdac2 (130870088): histone deacetylase 1/2 [K06067; EC 3.5.1.98]
* Hdac1 (130883784): histone deacetylase 1/2 [K06067; EC 3.5.1.98]
* Tnxb (130862203): tenascin [K06252]
* Tnr (130874432): tenascin [K06252]
* Tnn (130874742): tenascin [K06252]
* Cd44 (130881621): CD44 antigen [K06256]
* Shc1 (130889391): SHC-transforming protein 1 [K06279]
* Itga5 (130889072): integrin alpha 5 [K06484]
* Itgb3 (130878489): integrin beta 3 [K06493]
* Abl1 (130864440): abelson tyrosine-protein kinase 1 [K06619; EC 2.7.10.2]
* E2f3 (130886126): transcription factor E2F3 [K06620]
* Cdkn1b (130885751): cyclin-dependent kinase inhibitor 1B [K06624]
* Cdkn1a (130861908): cyclin-dependent kinase inhibitor 1A [K06625]
* Ccne1 (130869709): G1/S-specific cyclin-E1 [K06626]
* 130876466: G1/S-specific cyclin-E1 [K06626]
* Ccne2 (130887759): G1/S-specific cyclin-E1 [K06626]
* Mdm2 (130866579): E3 ubiquitin-protein ligase Mdm2 [K06643; EC 2.3.2.27]
* Cdc25a (130873775): M-phase inducer phosphatase 1 [K06645; EC 3.1.3.48]
* Irs2 (130862700): insulin receptor substrate 2 [K07187]
* Mtor (130883329): serine/threonine-protein kinase mTOR [K07203; EC 2.7.11.1]
* Rptor (130877362): regulatory associated protein of mTOR [K07204]
* Ikbkb (130862735): inhibitor of nuclear factor kappa-B kinase subunit beta [K07209; EC 2.7.11.10]
* 130889020: cytochrome P450 family 1 subfamily B1 [K07410; EC 1.14.14.1]
* 130881952: vitamin D3 24-hydroxylase [K07436; EC 1.14.15.16]
* Vim (130885960): vimentin [K07606]
* Kras (130872316): GTPase KRas [K07827]
* Nras (130889791): GTPase NRas [K07828]
* Mmp16 (130887853): matrix metalloproteinase-16 (membrane-inserted) [K07996; EC 3.4.24.-]
* Ezr (130870101): ezrin [K08007]
* Ddit4 (130862028): DNA-damage-inducible transcript 4 [K08270]
* St14 (130873014): suppressor of tumorigenicity protein 14 [K08670; EC 3.4.21.109]
* Hmga2 (130866580): high mobility group AT-hook protein 2 [K09283]
* E2f2 (130883296): transcription factor E2F2 [K09389]
* Rassf1 (130872777): Ras association domain-containing protein 1 [K09850]
* Mdm4 (130874218): protein Mdm4 [K10127]
* Serpinb5 (130875092): serpin B5 [K10139]
* Ccng1 (130878366): cyclin G1 [K10145]
* Tp63 (130871029): tumor protein p63 [K10149]
* Ccnd2 (130876372): G1/S-specific cyclin-D2 [K10151]
* Hdac4 (130863595): histone deacetylase 4/5 [K11406; EC 3.5.1.98]
* Hdac5 (130877939): histone deacetylase 4/5 [K11406; EC 3.5.1.98]
* Ezh2 (130871560): [histone H3]-lysine27 N-trimethyltransferase EZH2 [K11430; EC 2.1.1.356]
* Dicer1 (130883161): endoribonuclease Dicer [K11592; EC 3.1.26.-]
* Ptgs2 (130875034): prostaglandin-endoperoxide synthase 2 [K11987; EC 1.14.99.1]
* Trim71 (130873902): tripartite motif-containing protein 71 [K12035; EC 2.3.2.27]
* Tgfb2 (130874758): transforming growth factor beta-2 [K13376]
* Slc7a1 (130871105): solute carrier family 7 (cationic amino acid transporter), member 1 [K13863]
* Bak1 (130862445): Bcl-2 homologous antagonist/killer [K14021]
* Slc45a3 (130874738): solute carrier family 45, member 3 [K15379]
* Irs1 (130867495): insulin receptor substrate 1 [K16172]
* Thbs1 (130881341): thrombospondin 1 [K16857]
* Timp3 (130866243): metalloproteinase inhibitor 3 [K16866]
* Spry2 (130885095): protein sprouty homolog 2 [K17383]
* Pdgfb (130888555): platelet-derived growth factor subunit B [K17386]
* Kif23 (130873523): kinesin family member 23 [K17387]
* Dnmt3a (130888878): DNA (cytosine-5)-methyltransferase 3 [K17398; EC 2.1.1.37]
* Zfpm2 (130889078): zinc finger protein ZFPM2 [K17442]
* Shc4 (130881688): SHC-transforming protein 4 [K17449]
* E2f1 (130881476): transcription factor E2F1 [K17454]
* Prkce (130869922): novel protein kinase C epsilon type [K18050; EC 2.7.11.13]
* Prkcb (130879156): classical protein kinase C beta type [K19662; EC 2.7.11.13]
* Prkcg (130869888): classical protein kinase C gamma type [K19663; EC 2.7.11.13]
* Notch2 (130889390): Notch 2 [K20994]
* Notch3 (130874220): Notch 3 [K20995]
* Notch4 (130862204): Notch 4 [K20996]
* Zeb2 (130864794): zinc finger homeobox protein 2 [K23560]

Name of this pathway: MicroRNAs in cancer - Chionomys nivalis (European snow vole)
KEGG pathway cnl05206
Class: Human Diseases > Cancer: overview
